Glycerolipid metabolism in Methanosarcina thermophila TM-1
Subsystem of KBase model GCF_000969885.1, a genome-scale metabolic model of Methanosarcina thermophila TM-1. It holds 3 reactions and 3 genes.
The model file names no subsystems; reactions are grouped by the subsystem or pathway that their identifiers have in BiGG, VMH, KEGG or MetaCyc, so a group may be only a fragment of its pathway.

1. glycerol:NAD+ 2-oxidoreductase, EC 1.1.1.6
   NAD + Glycerol ⇌ NADH + H+ + Glycerone  (cytosol)
   Genes: MSTHT_RS11165 and MSTHT_RS13505
   KEGG R01034

2. D-Glyceraldehyde:NAD+ oxidoreductase, EC 1.2.1.3
   H2O + NAD + D-Glyceraldehyde → NADH + 2 H+ + Glycerate  (cytosol)
   Genes: MSTHT_RS02060
   KEGG R01752

3. ATP:glycerol 3-phosphotransferase, EC 2.7.1.30
   ATP + Glycerol → ADP + H+ + Glycerol-3-phosphate  (cytosol)
   KEGG R00847

Genes: MSTHT_RS11165, MSTHT_RS13505, MSTHT_RS02060